# Drug metabolism - cytochrome P450 - Chionomys nivalis (European snow vole)
KEGG pathway cnl00982
Organism: Chionomys nivalis (European snow vole) (Eukaryotes > Animals > Mammals > Rodents)
Projected from a reference pathway through KEGG orthologs, so not all of it need apply to this organism.
Only part of this genome's gene assignments is listed here.
Class: Metabolism > Xenobiotics biodegradation and metabolism

## Reactions
  Aldophosphamide => 4-Glutathionyl cyclophosphamide. Aldophosphamide + Glutathione <=> 4-Glutathionyl cyclophosphamide + H2O (R08280, EC 2.5.1.18). Catalysed by prostaglandin-H2 D-isomerase / glutathione transferase: Hpgds (130886458).
  Aldophosphamide => Alcophosphamide. Aldophosphamide + NADH + H+ <=> Alcophosphamide + NAD+ (R08281, EC 1.1.1.1). Catalysed by alcohol dehydrogenase 6: 130889990; alcohol dehydrogenase 4: 130889745.
  Aldophosphamide => Carboxyphosphamide. Aldophosphamide + NAD+ + H2O <=> Carboxyphosphamide + NADH + H+ (R08282, EC 1.2.1.5). Catalysed by aldehyde dehydrogenase (NAD(P)+): Aldh3a1 (130877662), Aldh3b1 (130879635), 130880041, 130880058.
  Aldophosphamide => Carboxyphosphamide. Aldophosphamide + NADP+ + H2O <=> Carboxyphosphamide + NADPH + H+ (R08283, EC 1.2.1.5). Catalysed by aldehyde dehydrogenase (NAD(P)+): Aldh3a1, Aldh3b1, 130880041, 130880058.
  Felbamate (USPINN) => p-Hydroxyfelbamate. Felbamate + NADPH + H+ + Oxygen <=> p-Hydroxyfelbamate + NADP+ + H2O (R08303, EC 1.14.14.-). Catalysed by cytochrome P450 family 2 subfamily E1: 130880205.
  Felbamate (USPINN) => 2-Hydroxyfelbamate. Felbamate + NADPH + H+ + Oxygen <=> 2-Hydroxyfelbamate + NADP+ + H2O (R08304, EC 1.14.14.-). Catalysed by cytochrome P450 family 2 subfamily E1: 130880205.
  2-Phenyl-1,3-propanediol monocarbamate => 3-Carbamoyl-2-phenylpropionaldehyde. 2-Phenyl-1,3-propanediol monocarbamate + NAD+ <=> 3-Carbamoyl-2-phenylpropionaldehyde + NADH + H+ (R08306, EC 1.1.1.1). Catalysed by alcohol dehydrogenase 6: 130889990; alcohol dehydrogenase 4: 130889745.
  3-Carbamoyl-2-phenylpropionaldehyde => 3-Carbamoyl-2-phenylpropionic acid. 3-Carbamoyl-2-phenylpropionaldehyde + NAD+ + H2O <=> 3-Carbamoyl-2-phenylpropionic acid + NADH + H+ (R08307, EC 1.2.1.5). Catalysed by aldehyde dehydrogenase (NAD(P)+): Aldh3a1, Aldh3b1, 130880041, 130880058.
  4-Hydroxy-5-phenyltetrahydro-1,3-oxazin-2-one => 5-Phenyl-1,3-oxazinane-2,4-dione. 4-Hydroxy-5-phenyltetrahydro-1,3-oxazin-2-one + NAD+ <=> 5-Phenyl-1,3-oxazinane-2,4-dione + NADH + H+ (R08310, EC 1.1.1.1). Catalysed by alcohol dehydrogenase 6: 130889990; alcohol dehydrogenase 4: 130889745.
  Didemethylcitalopram => Citalopram aldehyde. Didemethylcitalopram + H2O + Oxygen <=> Citalopram aldehyde + Ammonia + Hydrogen peroxide (R08348, EC 1.4.3.4). Catalysed by monoamine oxidase: Maob (130867628), Maoa (130867798).
  Demethylcitalopram => Citalopram aldehyde. Demethylcitalopram + Oxygen + H2O <=> Citalopram aldehyde + Methylamine + Hydrogen peroxide (R08347, EC 1.4.3.4). Catalysed by monoamine oxidase: Maob, Maoa.
  Citalopram (USP/INN) => Citalopram aldehyde. Citalopram + Oxygen + H2O <=> Citalopram aldehyde + Dimethylamine + Hydrogen peroxide (R08346, EC 1.4.3.4). Catalysed by monoamine oxidase: Maob, Maoa.
